Fatty acid beta-oxidation in Desulfallas thermosapovorans DSM 6562

Class: Lipid metabolism. Proteins placed by automatic annotation (unreviewed entries).

Member: 3-hydroxyacyl-CoA dehydrogenase (EC 1.1.1.35). Genes: LX24_02605 (A0A5S4ZQI7)
  a (3S)-3-hydroxyacyl-CoA + NAD(+) = a 3-oxoacyl-CoA + NADH + H(+) [RHEA:22432]
